A KEGG organism pathway
Organism: Thalassotalea psychrophila (Prokaryotes > Bacteria > other Gammaproteobacteria > Thalassotalea)
Projected from a reference pathway through KEGG orthologs, so not all of it need apply to this organism.
Only part of this genome's gene assignments is listed here.

Reactions:
5-Aminopentanoate <=> 5-Oxopentanoate. 5-Aminopentanoate + 2-Oxoglutarate <=> 5-Oxopentanoate + L-Glutamate (R02274, EC 2.6.1.48). Catalysed by 4-aminobutyrate aminotransferase / (S)-3-amino-2-methylpropionate transaminase / 5-aminovalerate transaminase: gabT (RGQ13_18360).
5-Oxopentanoate <=> Glutarate. 5-Oxopentanoate + NAD+ + H2O <=> Glutarate + NADH + H+ (R02401, EC 1.2.1.20). Catalysed by succinate-semialdehyde dehydrogenase / glutarate-semialdehyde dehydrogenase: RGQ13_18365.
Glutaryl-CoA => Crotonoyl-CoA. Glutaryl-CoA + Electron-transferring flavoprotein <=> Crotonoyl-CoA + Reduced electron-transferring flavoprotein + CO2 (R02488, EC 1.3.8.6). Catalysed by glutaryl-CoA dehydrogenase: RGQ13_04360, RGQ13_19230.
Crotonoyl-CoA => (S)-3-Hydroxybutanoyl-CoA. (S)-3-Hydroxybutanoyl-CoA <=> Crotonoyl-CoA + H2O (R03026, EC 4.2.1.17). Catalysed by 3-hydroxyacyl-CoA dehydrogenase / enoyl-CoA hydratase / 3-hydroxybutyryl-CoA epimerase: fadJ (RGQ13_14205); 3-hydroxyacyl-CoA dehydrogenase / enoyl-CoA hydratase / 3-hydroxybutyryl-CoA epimerase / enoyl-CoA isomerase: fadB (RGQ13_16445).
(S)-3-Hydroxybutanoyl-CoA <=> Acetoacetyl-CoA. (S)-3-Hydroxybutanoyl-CoA + NAD+ <=> Acetoacetyl-CoA + NADH + H+ (R01975, EC 1.1.1.35). Catalysed by 3-hydroxyacyl-CoA dehydrogenase / enoyl-CoA hydratase / 3-hydroxybutyryl-CoA epimerase: fadJ; 3-hydroxyacyl-CoA dehydrogenase / enoyl-CoA hydratase / 3-hydroxybutyryl-CoA epimerase / enoyl-CoA isomerase: fadB.
Acetoacetyl-CoA => Acetyl-CoA. 2 Acetyl-CoA <=> CoA + Acetoacetyl-CoA (R00238, EC 2.3.1.9). Catalysed by acetyl-CoA C-acetyltransferase: RGQ13_06095, RGQ13_12595.
L-Lysine <=> D-Lysine (R00460, EC 5.1.1.10). Catalysed by amino-acid racemase: RGQ13_05245.
[Dihydrolipoyllysine-residue succinyltransferase] S-glutaryldihydrolipoyllysine => Glutaryl-CoA. Glutaryl-CoA + Enzyme N6-(dihydrolipoyl)lysine <=> CoA + [Dihydrolipoyllysine-residue succinyltransferase] S-glutaryldihydrolipoyllysine (R02571, EC 2.3.1.61). Catalysed by 2-oxoglutarate dehydrogenase E2 component (dihydrolipoamide succinyltransferase): odhB (RGQ13_11230).
Enzyme N6-(dihydrolipoyl)lysine => Enzyme N6-(lipoyl)lysine. Enzyme N6-(dihydrolipoyl)lysine + NAD+ <=> Enzyme N6-(lipoyl)lysine + NADH + H+ (R07618, EC 1.8.1.4). Catalysed by dihydrolipoyl dehydrogenase: lpdA (RGQ13_03170), lpdA (RGQ13_08410).
L-Lysine => N6-(L-1,3-Dicarboxypropyl)-L-lysine. N6-(L-1,3-Dicarboxypropyl)-L-lysine + NAD+ + H2O <=> L-Lysine + 2-Oxoglutarate + NADH + H+ (R00715, EC 1.5.1.7). Catalysed by saccharopine dehydrogenase (NAD+, L-lysine forming): RGQ13_04340.
D-Lysine <=> 6-Amino-2-oxohexanoate. D-Lysine + 2-Oxo acid <=> 6-Amino-2-oxohexanoate + D-Amino acid (R02851, EC 2.6.1.21). Catalysed by D-alanine transaminase: RGQ13_10260, RGQ13_14130.
4-Trimethylammoniobutanal => 4-Trimethylammoniobutanoate. 4-Trimethylammoniobutanal + NAD+ + H2O <=> 4-Trimethylammoniobutanoate + NADH + H+ (R03283, EC 1.2.1.3). Catalysed by aldehyde dehydrogenase (NAD+): RGQ13_05800, RGQ13_09530, RGQ13_18050, RGQ13_18440.

The pathway described above: Lysine degradation - Thalassotalea psychrophila
KEGG pathway tpsy00310
Class: Metabolism > Amino acid metabolism
